# Nitrotoluene degradation - Candidatus Accumulibacter phosphatis
KEGG pathway app00633
Organism: Candidatus Accumulibacter phosphatis (Prokaryotes > Bacteria > Betaproteobacteria > Accumulibacter)
Derived from the reference map by orthology, which does not show that the pathway is active here.
Class: Metabolism > Xenobiotics biodegradation and metabolism

[Reactions]
  Trinitrotoluene => 4-Hydroxylamino-2,6-dinitrotoluene. Trinitrotoluene + 2 NADPH + 2 H+ <=> 4-Hydroxylamino-2,6-dinitrotoluene + 2 NADP+ + H2O (R08014, EC 1.-.-.-). Catalysed by N-ethylmaleimide reductase: CAP2UW1_3100, CAP2UW1_2492.
  2,4-Diamino-6-nitrotoluene <=> 2,4-Diamino-6-hydroxylaminotoluene (R08034, EC 1.12.99.6, 1.2.7.1). Catalysed by pyruvate ferredoxin oxidoreductase alpha subunit: CAP2UW1_2511; pyruvate ferredoxin oxidoreductase beta subunit: CAP2UW1_2512; pyruvate ferredoxin oxidoreductase gamma subunit: CAP2UW1_2510; hydrogenase large subunit: CAP2UW1_2286; hydrogenase small subunit: CAP2UW1_2294; uptake hydrogenase small subunit: CAP2UW1_0738; uptake hydrogenase large subunit: CAP2UW1_0739, CAP2UW1_0729.
  Trinitrotoluene => 4-Hydroxylamino-2,6-dinitrotoluene. Trinitrotoluene + 2 NADH + 2 H+ <=> 4-Hydroxylamino-2,6-dinitrotoluene + 2 NAD+ + H2O (R08017, EC 1.-.-.-). Catalysed by N-ethylmaleimide reductase: CAP2UW1_3100, CAP2UW1_2492.
  Trinitrotoluene => 2-Hydroxylamino-4,6-dinitrotoluene. Trinitrotoluene + 2 NADH + 2 H+ <=> 2-Hydroxylamino-4,6-dinitrotoluene + 2 NAD+ + H2O (R08042, EC 1.-.-.-). Catalysed by N-ethylmaleimide reductase: CAP2UW1_3100, CAP2UW1_2492.

[Compounds on the reference map, across all species]
4-Cresol; (S)-Methylmalonate semialdehyde; 2,4-Dinitrotoluene; 2,4-Diaminotoluene; Trinitrotoluene; 4-Hydroxylamino-2,6-dinitrotoluene; 2-Hydroxylamino-4,6-dinitrotoluene; 4-Amino-2,6-dinitrotoluene; 2-Amino-4,6-dinitrotoluene; 2,4-Diamino-6-nitrotoluene; 2,6-Diamino-4-nitrotoluene; 2-Amino-4-nitrotoluene; 2,4-Diamino-6-hydroxylaminotoluene; 2,4,6-Triaminotoluene; 2,4,6-Trihydroxytoluene; 2,4-Dihydroxylamino-6-nitrotoluene; 4-Amino-2-hydroxylamino-6-nitrotoluene; 4,4',6,6'-Tetranitro-2,2'-azoxytoluene; 2,4',6,6'-Tetranitro-2',4-azoxytoluene; 2,2',6,6'-Tetranitro-4,4'-azoxytoluene; 2-Amino-5-hydroxyl-4-hydroxylamino-6-nitrotoluene; 4-Acetamido-2-amino-6-nitrotoluene; 4-Methyl-5-nitrocatechol; 2-Hydroxy-5-methylquinone; 2,4,5-Trihydroxytoluene; cis,cis-2,4-Dihydroxy-5-methyl-6-oxo-2,4-hexadienoate; 4-Amino-2-nitrotoluene

[Related pathways]
  Valine, leucine and isoleucine degradation; Toluene degradation
